L-proline biosynthesis in Shinella fusca

Class: Amino-acid biosynthesis. Proteins placed by automatic annotation (unreviewed entries).

Sub-pathway: L-glutamate 5-semialdehyde from L-glutamate
Step 1 of 2: glutamate 5-kinase (EC 2.7.2.11). Genes: proB (HNQ66_002959, A0A7W7YW98)
  L-glutamate + ATP = L-glutamyl 5-phosphate + ADP [RHEA:14877]
Step 2 of 2: glutamate-5-semialdehyde dehydrogenase (EC 1.2.1.41). Genes: proA (HNQ66_002960, A0A7W7YWA8)
  L-glutamate 5-semialdehyde + phosphate + NADP(+) = L-glutamyl 5-phosphate + NADPH + H(+) [RHEA:19541]

Sub-pathway: L-proline from L-glutamate 5-semialdehyde
Step 1 of 1: pyrroline-5-carboxylate reductase (EC 1.5.1.2). Genes: proC (HNQ66_001884, A0A7W7YU95), proC (HNQ66_002325, A0A7W7YVJ4)
  L-proline + NAD(+) = (S)-1-pyrroline-5-carboxylate + NADH + 2 H(+) [RHEA:14105]
  L-proline + NADP(+) = (S)-1-pyrroline-5-carboxylate + NADPH + 2 H(+) [RHEA:14109]
